# Cell cycle organisation > DNA replication > elongation > DNA-tracking platform > sliding clamp protein (PCNA)

Organism: Actinidia chinensis
Source: MapMan bin assignment (PLAZA 5.0)

Genes assigned to this bin (3):
- Actinidia29670
- Actinidia33951
- Actinidia34442

Identifier: 13.2.3.4.1
Parent bin: Cell cycle organisation > DNA replication > elongation > DNA-tracking platform
